Organism: Stratiformator vulcanicus. Proteins placed by automatic annotation (unreviewed entries).

Sub-pathway: glutaryl-CoA from L-lysine
Step 6 of 6: dihydrolipoyllysine-residue succinyltransferase (EC 2.3.1.61). Genes: sucB (Pan189_02780, A0A517QW81)
  N(6)-[(R)-dihydrolipoyl]-L-lysyl-[protein] + succinyl-CoA = N(6)-[(R)-S(8)-succinyldihydrolipoyl]-L-lysyl-[protein] + CoA [RHEA:15213]

Pathway: L-lysine degradation via saccharopine pathway (amino-acid degradation) in Stratiformator vulcanicus.
